Exchange/demand reaction in Actinomyces urogenitalis DSM 15434
Subsystem of AGORA2 Actinomyces urogenitalis DSM 15434, a genome-scale metabolic model of Actinomyces urogenitalis DSM 15434, version 2.01. It holds 138 reactions and 101 genes.

- ATP + H2O -> ADP + H+ + phosphate in the cytosol. Demand for ATP, Cytosolic, no gene assigned.
- -> DNA replication in the cytosol. DNA replication, encoded by g.1979.peg.704 and unknown gene and g.1979.peg.713 and g.1979.peg.2098 and g.1979.peg.1320 and g.1979.peg.1054 and g.1979.peg.1499 and g.1979.peg.108 and unknown gene and g.1979.peg.729 and unknown gene and g.1979.peg.218 and unknown gene and g.1979.peg.953 and unknown gene and g.1979.peg.1482 and unknown gene and g.1979.peg.510 and (g.1979.peg.1247 or g.1979.peg.791 or g.1979.peg.1046) and g.1979.peg.173 and (g.1979.peg.192 or g.1979.peg.849) and g.1979.peg.519 and (g.1979.peg.914 or g.1979.peg.291).
- -> Protein biosynthesis in the cytosol. Protein biosynthesis, encoded by g.1979.peg.1524 and g.1979.peg.1517 and g.1979.peg.930 and unknown gene and g.1979.peg.1979 and g.1979.peg.63 and g.1979.peg.671 and g.1979.peg.1652 and g.1979.peg.1684 and g.1979.peg.563 and g.1979.peg.139 and g.1979.peg.1810 and g.1979.peg.1245 and g.1979.peg.1161 and g.1979.peg.1923 and g.1979.peg.2153 and g.1979.peg.1761 and unknown gene and g.1979.peg.1150 and g.1979.peg.1057 and g.1979.peg.739 and g.1979.peg.1076 and g.1979.peg.1553 and g.1979.peg.1794 and g.1979.peg.1385 and unknown gene and g.1979.peg.1480 and g.1979.peg.793 and g.1979.peg.157 and g.1979.peg.537 and g.1979.peg.2096 and g.1979.peg.1769 and g.1979.peg.18 and g.1979.peg.1047 and unknown gene and g.1979.peg.1178 and g.1979.peg.564 and g.1979.peg.1097 and g.1979.peg.117 and g.1979.peg.1208 and g.1979.peg.1988 and g.1979.peg.1447 and g.1979.peg.1393 and g.1979.peg.1998 and unknown gene and g.1979.peg.1313 and g.1979.peg.1293 and g.1979.peg.1324 and g.1979.peg.885 and g.1979.peg.1950 and g.1979.peg.767 and g.1979.peg.49 and g.1979.peg.1249 and g.1979.peg.1473 and g.1979.peg.1530 and g.1979.peg.1232 and g.1979.peg.1400 and g.1979.peg.1637 and g.1979.peg.1771 and g.1979.peg.658 and g.1979.peg.1834 and g.1979.peg.1828 and g.1979.peg.1001 and g.1979.peg.1105 and g.1979.peg.1062 and g.1979.peg.134 and g.1979.peg.1623 and unknown gene and g.1979.peg.1590 and g.1979.peg.2038 and unknown gene and g.1979.peg.1328 and g.1979.peg.789 and g.1979.peg.663 and g.1979.peg.1432 and g.1979.peg.1612 and g.1979.peg.171.
- -> RNA transcription in the cytosol. RNA transcription, encoded by g.1979.peg.573 and g.1979.peg.24 and unknown gene and g.1979.peg.425 and unknown gene and g.1979.peg.960 and g.1979.peg.1166 and g.1979.peg.1036 and g.1979.peg.1136 and g.1979.peg.1967 and unknown gene and g.1979.peg.1628 and g.1979.peg.41.
Boundary reactions, cytosol, leaves the system: 5-Methylthio-D-ribose; Sodium; L-homocysteine; teichuronic acid (GlcA + GalNac, 45 repeating unit).
Boundary reactions, cytosol, both ways: 4,5-dihydroxy-2,3-pentanedione; Produced biomass; Peptidoglycan polymer (n-1 subunits).
Boundary reactions, extracellular space, both ways: meso-2,6-Diaminoheptanedioate; 2-Demethylmenaquinone 8; 4-Aminobenzoate; Acetate; N-acetyl-D-glucosamine; 2-Oxoglutarate; D-alanine; L-alanine; L-alanyl-L-aspartate; L-alanyl-L-glutamine; L-alanyl-L-glutamate; L-alanylglycine; L-alanyl-L-histidine; L-alanyl-L-leucine; L-alanyl-L-threonine; Allantoin; L-arabinose; Arabinotriose; Arbutin; Biotin; calcium(2+); Cadmium; L-cysteinylglycine; Chloride; Carbon dioxide; Co2+; cytosine; Cu2+; Dextrin; Gemcitabine; 2,2-Difluorodeoxyuridine; Dimethyl sulfide; Dimethyl sulfoxide; 2-deoxy-D-ribose; Fe2+; Fe3+; Formate; D-Fructose; Fumarate; D-Galactose; galactitol; D-Glucosamine; glycolaldehyde; D-glucose; Glycine; Glycyl-L-asparagine; Glycyl-L-aspartate; Glycerol; Glycerol 3-phosphate; Gly-Cys; Glycyl-L-glutamine; Glycyl-L-glutamate; Glycylleucine; Glycyl-L-methionine; Glycylphenylalanine; Glycylproline; Glycyl-L-tyrosine; Guanine; proton; Water; Hg2+; Hypoxanthine; L-isoleucine; myo-inositol; potassium; D-lactate; L-lactate; Lactulose; Lactose; L-leucine; L-lysine; Maltose; Maltohexaose; maltotriose; D-Mannose; mannotriose (beta-1,4); D-Methionine; L-methionine; L-methionyl-L-alanine; L-Methionine Sulfoxide; magnesium; Mn2+; D-Mannitol; Menaquinone 8; Sodium; Nicotinate; Ammonium; nickel; Nitrite; Nitrate; O2; octadecanoate (n-C18:0); Lead; L-phenylalanine; Protoheme; hydrogenphosphate; (R)-Pantothenate; Diphosphate; L-proline; Pyridoxamine; Pyridoxal; Pyridoxine; Ubiquinone-8; R406; R788 (Fostamatinib); Raffinose; D-ribose; Riboflavin; Salicin; D-glucitol; D-serine; L-serine; Siroheme; sulfate; Spermidine; Stachyose; o-Succinylbenzoate; Succinate; Sucrose; Thiamin; Trehalose; uracil; Uridine; L-valine; Xanthine; aldehydo-D-xylose; Zinc.